L-histidine biosynthesis in Reinekea forsetii

Class: Amino-acid biosynthesis. Proteins placed by automatic annotation (unreviewed entries).

Sub-pathway: L-histidine from 5-phospho-alpha-D-ribose 1-diphosphate
Step 1 of 9: ATP phosphoribosyltransferase (EC 2.4.2.17). Genes: hisG (REIFOR_02381, A0A2K8KYE0)
  1-(5-phospho-beta-D-ribosyl)-ATP + diphosphate = 5-phospho-alpha-D-ribose 1-diphosphate + ATP [RHEA:18473]
Step 2 of 9: phosphoribosyl-ATP diphosphatase (EC 3.6.1.31). Genes: hisE (REIFOR_00086, A0A2K8KPH4)
  1-(5-phospho-beta-D-ribosyl)-ATP + H2O = 1-(5-phospho-beta-D-ribosyl)-5'-AMP + diphosphate + H(+) [RHEA:22828]
Step 3 of 9: phosphoribosyl-AMP cyclohydrolase (EC 3.5.4.19); phosphoribosyl-ATP diphosphatase (EC 3.6.1.31). Genes: hisI (REIFOR_02587, A0A2K8KV79)
  1-(5-phospho-beta-D-ribosyl)-5'-AMP + H2O = 1-(5-phospho-beta-D-ribosyl)-5-[(5-phospho-beta-D-ribosylamino)methylideneamino]imidazole-4-carboxamide [RHEA:20049]
  1-(5-phospho-beta-D-ribosyl)-ATP + H2O = 1-(5-phospho-beta-D-ribosyl)-5'-AMP + diphosphate + H(+) [RHEA:22828]
Step 4 of 9: 1-(5-phosphoribosyl)-5-[(5-phosphoribosylamino)methylideneamino]imidazole-4-carboxamide isomerase (EC 5.3.1.16). Genes: hisA (REIFOR_00831, A0A2K8KPM1)
  1-(5-phospho-beta-D-ribosyl)-5-[(5-phospho-beta-D-ribosylamino)methylideneamino]imidazole-4-carboxamide = 5-[(5-phospho-1-deoxy-D-ribulos-1-ylimino)methylamino]-1-(5-phospho-beta-D-ribosyl)imidazole-4-carboxamide [RHEA:15469]
Step 5 of 9: imidazole glycerol-phosphate synthase (EC 4.3.2.10). Genes: hisF (REIFOR_00830, A0A2K8KMC9)
  5-[(5-phospho-1-deoxy-D-ribulos-1-ylimino)methylamino]-1-(5-phospho-beta-D-ribosyl)imidazole-4-carboxamide + L-glutamine = D-erythro-1-(imidazol-4-yl)glycerol 3-phosphate + 5-amino-1-(5-phospho-beta-D-ribosyl)imidazole-4-carboxamide + L-glutamate + H(+) [RHEA:24793]
Step 5 of 9: imidazole glycerol-phosphate synthase (EC 4.3.2.10); glutaminase (EC 3.5.1.2). Genes: hisH (REIFOR_00832, A0A2K8KMB5)
  5-[(5-phospho-1-deoxy-D-ribulos-1-ylimino)methylamino]-1-(5-phospho-beta-D-ribosyl)imidazole-4-carboxamide + L-glutamine = D-erythro-1-(imidazol-4-yl)glycerol 3-phosphate + 5-amino-1-(5-phospho-beta-D-ribosyl)imidazole-4-carboxamide + L-glutamate + H(+) [RHEA:24793]
  L-glutamine + H2O = L-glutamate + NH4(+) [RHEA:15889]
Step 6 of 9: imidazoleglycerol-phosphate dehydratase (EC 4.2.1.19). Genes: hisB (REIFOR_00833, A0A2K8KQ73)
  D-erythro-1-(imidazol-4-yl)glycerol 3-phosphate = 3-(imidazol-4-yl)-2-oxopropyl phosphate + H2O [RHEA:11040]
Step 7 of 9: histidinol-phosphate transaminase (EC 2.6.1.9). Genes: hisC (REIFOR_02379, A0A2K8KWL8)
  L-histidinol phosphate + 2-oxoglutarate = 3-(imidazol-4-yl)-2-oxopropyl phosphate + L-glutamate [RHEA:23744]
Step 9 of 9: histidinol dehydrogenase (EC 1.1.1.23). Genes: hisD (REIFOR_02380, A0A2K8KRZ3)
  L-histidinol + 2 NAD(+) + H2O = L-histidine + 2 NADH + 3 H(+) [RHEA:20641]

Not placed at a step:
Other members. Genes: hisZ (REIFOR_00909, A0A2K8KMK8)
